Type II secretion/Type IV pili in Spartinivicinus ruber S2-4-1H

Genome GCF_011009015.1 (Gammaproteobacteria); 22 of 27 orthologous groups present.

- FimT, Type IV pilus assembly protein FimT or FimU (COG4970): G4Y78_RS01325 (WP_163830930.1, 154 aa), G4Y78_RS22485 (WP_163836571.1, 190 aa), G4Y78_RS22490 (WP_163836572.1, 137 aa), G4Y78_RS27875 (WP_163836204.1, 174 aa), G4Y78_RS27945 (WP_163836215.1, 198 aa)
- GspC, Type II secretion system/type IV pili GspC/PulC/PilP protein, contains PDZ domain (COG3031): G4Y78_RS13245 (WP_163833468.1, 207 aa), G4Y78_RS19340 (WP_163834579.1, 217 aa)
- GspD, Type II/type III secretion systems/type IV pilus secretin GspD/PulD/PilQ/YscC/InvG/EscC/HrcC,GspD/ SctC family (COG1450): G4Y78_RS11730 (WP_163833201.1, 271 aa), G4Y78_RS13250 (WP_163833469.1, 633 aa), G4Y78_RS17685 (WP_163834283.1, 177 aa), G4Y78_RS18060 (WP_163834355.1, 615 aa), G4Y78_RS19345 (WP_163834580.1, 804 aa)
- GspE, Type II secretion system/type IV pilus assembly ATPase GspE/PulE/PilB (COG2804): G4Y78_RS03275 (WP_163831628.1, 589 aa), G4Y78_RS07800 (WP_163832495.1, 611 aa), G4Y78_RS08445 (WP_163832605.1, 564 aa), G4Y78_RS13255 (WP_163833470.1, 494 aa), G4Y78_RS17985 (WP_163834340.1, 567 aa), G4Y78_RS19335 (WP_268935103.1, 485 aa), G4Y78_RS24745 (WP_163835548.1, 596 aa)
- GspF, Type II secretion system/type IV pilus membrane platform protein GspF/PulF/PilC (COG1459): G4Y78_RS08440 (WP_163832604.1, 405 aa), G4Y78_RS13260 (WP_163833471.1, 406 aa), G4Y78_RS19330 (WP_163834578.1, 407 aa), G4Y78_RS20025 (WP_163834694.1, 139 aa), G4Y78_RS23090 (WP_163835244.1, 333 aa)
- GspL, Type II secretion system/type IV pilus alignment protein GspL/PulL/PilM (COG4972): G4Y78_RS26390 (WP_163835948.1, 353 aa)
- GspM, Type II secretion system/type IV pilus alignment protein GspM/PulM/PilN (COG3166): G4Y78_RS26385 (WP_163835947.1, 192 aa)
- GspO, Type II secretion system/type IV prepilin peptidase GspO/PulO/PilD (COG1989): G4Y78_RS08435 (WP_163832603.1, 293 aa)
- GspO, Type II secretion system/type IV prepilin peptidase GspO/PulO/PilD (COG2165): G4Y78_RS19325 (WP_163836537.1, 141 aa)
- ComE, Type II secretion system/DNA uptake membrane channel ComE/HofQ (COG4796): G4Y78_RS26370 (WP_163835945.1, 711 aa)
- PulJ, Type II secretion system protein PulJ/XcpW (COG4795): G4Y78_RS13275 (WP_163833474.1, 241 aa), G4Y78_RS19310 (WP_163834575.1, 239 aa)
- PilO, Type II secretion system/type IV pilus alignment protein PilO (COG3167): G4Y78_RS26380 (WP_163835946.1, 203 aa)
- FimV, Type IV pilus assembly protein FimV (COG3170): G4Y78_RS15790 (WP_163833942.1, 300 aa), G4Y78_RS18815 (WP_163834489.1, 960 aa)
- PilA, Type IV pilus major pilin PilA (COG4969): G4Y78_RS28340 (WP_163836287.1, 659 aa), G4Y78_RS31255 (WP_163831255.1, 150 aa)
- PilE, Type IV pilus minor pilin/pseudopilin PilE (COG4968): G4Y78_RS27850 (WP_163836629.1, 139 aa)
- PilF, Type IV pilus assembly pilotin PilF, contains TPR repeats (COG3063): G4Y78_RS05435 (WP_163832066.1, 310 aa), G4Y78_RS07300 (WP_163832412.1, 413 aa), G4Y78_RS15190 (WP_163833828.1, 558 aa), G4Y78_RS19540 (WP_163834615.1, 933 aa), G4Y78_RS22340 (WP_163835107.1, 269 aa), G4Y78_RS25680 (WP_163835788.1, 188 aa)
- PilJ, PilJ domain of type IV pilus chemoreceptor PilJ (COG6004): G4Y78_RS27580 (WP_163836151.1, 678 aa)
- PilT, Type IV pilus retraction ATPase PilT/PilU (COG2805): G4Y78_RS27625 (WP_163836159.1, 344 aa)
- PilV, Type IV pilus minor pilin/pseudopilin PilV (COG4967): G4Y78_RS01330 (WP_163830932.1, 177 aa), G4Y78_RS22495 (WP_163835133.1, 174 aa), G4Y78_RS27870 (WP_163836203.1, 198 aa), G4Y78_RS27940 (WP_163836214.1, 184 aa)
- PilW, Type IV pilus minor pilin/pseudopilin PilW (COG4966): G4Y78_RS01335 (WP_163836350.1, 349 aa), G4Y78_RS22500 (WP_268935008.1, 233 aa), G4Y78_RS27865 (WP_163836630.1, 270 aa), G4Y78_RS27935 (WP_163836632.1, 280 aa)
- PilX, Type IV pilus assembly protein PilX (COG4726): G4Y78_RS01340 (WP_163830933.1, 175 aa), G4Y78_RS22505 (WP_163835135.1, 165 aa), G4Y78_RS27930 (WP_163836213.1, 174 aa)
- PilY1, Type IV pilus tip-associated adhesin PilY1 (COG3419): G4Y78_RS01345 (WP_163830935.1, 1187 aa), G4Y78_RS14275 (WP_163833660.1, 1213 aa), G4Y78_RS22510 (WP_163835136.1, 999 aa), G4Y78_RS27855 (WP_163836201.1, 1016 aa), G4Y78_RS27925 (WP_163836212.1, 1622 aa)
Not found in this genome: EpsS (COG6003), GspN (COG6001), GspS (COG6002), PilX2 (COG6006), PilY2 (COG6005)
